A KEGG organism pathway
Organism: Dickeya poaceiphila (Prokaryotes > Bacteria > Enterobacteria > Dickeya)
Genes are placed on KEGG's reference pathway by orthology. The organism may not use every step.

## Interactions and regulation (reference wiring, genes placed by orthology)
Dpoa569_001539 [ompF]/Dpoa569_001540 [ompF]/Dpoa569_001541 [ompF] activates beta-Lactam antibiotics.
beta-Lactam antibiotics inhibits mrcA, Dpoa569_002594 [mrdA], ftsI/Dpoa569_000598 [ftsI] and the complex of Dpoa569_002679 [acrB]/Dpoa569_002446 [adeB] + Dpoa569_002678 [acrA]/Dpoa569_000469 [acrA]/Dpoa569_002445 [adeA] + tolC/Dpoa569_003790 [tolC].
beta-Lactam antibiotics indirectly activates ampG and oppA group (oppA, oppB, oppC, Dpoa569_001634 [oppA], Dpoa569_001596 [oppA], Dpoa569_001978 [oppD], Dpoa569_001977 [oppF]).
oppA group indirectly activates nagZ.
ampG indirectly activates nagZ.
Dpoa569_002443 [adeS] indirectly activates Dpoa569_002445 [adeA] and Dpoa569_002446 [adeB].
Dpoa569_002444 [adeR] indirectly activates Dpoa569_002445 [adeA] and Dpoa569_002446 [adeB].

## Genes
Dpoa569_001539: porin [K09476]
Dpoa569_001540: porin [K09476]
Dpoa569_001541: porin [K09476]
ampG (Dpoa569_002704): muropeptide MFS transporter AmpG [K08218]
nagZ (Dpoa569_001511): beta-N-acetylhexosaminidase [K01207; EC 3.2.1.52]
oppA (Dpoa569_001981): oligopeptide ABC transporter substrate-binding protein OppA [K15580]
Dpoa569_001634: peptide ABC transporter substrate-binding protein [K15580]
Dpoa569_001596: oligopeptide ABC transporter substrate-binding protein OppA [K15580]
oppB (Dpoa569_001980): oligopeptide ABC transporter permease OppB [K15581]
oppC (Dpoa569_001979): oligopeptide ABC transporter permease OppC [K15582]
Dpoa569_001978: ABC transporter ATP-binding protein [K15583]
Dpoa569_001977: ABC transporter ATP-binding protein [K10823]
Dpoa569_002678: efflux RND transporter periplasmic adaptor subunit [K03585]
Dpoa569_000469: efflux RND transporter periplasmic adaptor subunit [K03585]
Dpoa569_002679: efflux RND transporter permease subunit [K18138]
Dpoa569_002443: HAMP domain-containing histidine kinase [K18143; EC 2.7.13.3]
Dpoa569_002444: response regulator transcription factor [K18144]
Dpoa569_002445: efflux RND transporter periplasmic adaptor subunit [K18145]
Dpoa569_002446: multidrug efflux RND transporter permease subunit [K18146]
tolC (Dpoa569_003629): outer membrane channel protein TolC [K12340]
Dpoa569_003790: TolC family protein [K12340]
mrcA (Dpoa569_000347): peptidoglycan glycosyltransferase/peptidoglycan DD-transpeptidase MrcA [K05366; EC 2.4.99.28, 3.4.16.4]
Dpoa569_002594: peptidoglycan DD-transpeptidase MrdA [K05515; EC 3.4.16.4]
Dpoa569_000598: peptidoglycan glycosyltransferase FtsI [K03587; EC 3.4.16.4]
ftsI (Dpoa569_002428): peptidoglycan glycosyltransferase FtsI [K03587; EC 3.4.16.4]

Name of this pathway: beta-Lactam resistance - Dickeya poaceiphila
KEGG pathway dic01501
Class: Human Diseases > Drug resistance: antimicrobial

## Modules complete in this genome
Multidrug resistance, efflux pump AdeABC (M00649)
